Murein Recycling in Marinilactibacillus piezotolerans Marseille P2378
Subsystem of EMBL GEMs Marinilactibacillus piezotolerans Marseille P2378, a genome-scale metabolic model of Marinilactibacillus piezotolerans Marseille P2378. It holds 6 reactions.
The model file names no subsystems; reactions are grouped by the subsystem or pathway that their identifiers have in BiGG, VMH, KEGG or MetaCyc, so a group may be only a fragment of its pathway.

1. Murein lytic transglycosylase (murein4p4p) (periplasm)
   Two linked disacharide tetrapeptide murein units (uncrosslinked, middle of chain) => 2 N-Acetyl-D-glucosamine(anhydrous)N-Acetylmuramyl-tetrapeptide  (periplasm)

2. N-Acetyl-D-glucosamine(anhydrous)N-Acetylmuramyl-tetrapeptide amidase (periplasm)
   N-Acetyl-D-glucosamine(anhydrous)N-Acetylmuramyl-tetrapeptide + H2O => L-alanine-D-glutamate-meso-2,6-diaminoheptanedioate-D-alanine + N-Acetyl-D-glucosamine(anhydrous)N-Acetylmuramic acid  (periplasm)

3. GlcNAc-anhMurNAc transport in via proton symport (periplasm)
   N-Acetyl-D-glucosamine(anhydrous)N-Acetylmuramic acid [periplasm] + H+ [periplasm] => N-Acetyl-D-glucosamine(anhydrous)N-Acetylmuramic acid [cytosol] + H+ [cytosol]

4. N-Acetyl-D-glucosamine(anhydrous)N-Acetylmuramyl beta -1,4-N-acetylglucosaminidase
   N-Acetyl-D-glucosamine(anhydrous)N-Acetylmuramic acid + H2O => N-Acetyl-D-glucosamine + 1,6-anhydrous-N-Acetylmuramate  (cytosol)

5. N-acetylglucosamine kinase, EC 2.7.1.59
   N-Acetyl-D-glucosamine + ATP => N-Acetyl-D-glucosamine 6-phosphate + ADP + H+  (cytosol)

6. 1,6-anhydrous-N-Acetylmuramate kinase
   1,6-anhydrous-N-Acetylmuramate + ATP + H2O => N-acetylmuramate 6-phosphate + ADP + H+  (cytosol)